L-histidine biosynthesis in Desulfomonile tiedjei DSM 6799

Class: Amino-acid biosynthesis. Proteins placed by automatic annotation (unreviewed entries).

Sub-pathway: L-histidine from 5-phospho-alpha-D-ribose 1-diphosphate
Step 1 of 9: ATP phosphoribosyltransferase (EC 2.4.2.17). Genes: hisG (Desti_1657, I4C477)
  1-(5-phospho-beta-D-ribosyl)-ATP + diphosphate = 5-phospho-alpha-D-ribose 1-diphosphate + ATP [RHEA:18473]
Step 3 of 9: phosphoribosyl-AMP cyclohydrolase (EC 3.5.4.19); phosphoribosyl-ATP diphosphatase (EC 3.6.1.31). Genes: hisI (Desti_1658, I4C478)
  1-(5-phospho-beta-D-ribosyl)-5'-AMP + H2O = 1-(5-phospho-beta-D-ribosyl)-5-[(5-phospho-beta-D-ribosylamino)methylideneamino]imidazole-4-carboxamide [RHEA:20049]
  1-(5-phospho-beta-D-ribosyl)-ATP + H2O = 1-(5-phospho-beta-D-ribosyl)-5'-AMP + diphosphate + H(+) [RHEA:22828]
Step 4 of 9: 1-(5-phosphoribosyl)-5-[(5-phosphoribosylamino)methylideneamino]imidazole-4-carboxamide isomerase (EC 5.3.1.16). Genes: hisA (Desti_3098, I4C869)
  1-(5-phospho-beta-D-ribosyl)-5-[(5-phospho-beta-D-ribosylamino)methylideneamino]imidazole-4-carboxamide = 5-[(5-phospho-1-deoxy-D-ribulos-1-ylimino)methylamino]-1-(5-phospho-beta-D-ribosyl)imidazole-4-carboxamide [RHEA:15469]
Step 5 of 9: imidazole glycerol-phosphate synthase (EC 4.3.2.10). Genes: hisF (Desti_3097, I4C868)
  5-[(5-phospho-1-deoxy-D-ribulos-1-ylimino)methylamino]-1-(5-phospho-beta-D-ribosyl)imidazole-4-carboxamide + L-glutamine = D-erythro-1-(imidazol-4-yl)glycerol 3-phosphate + 5-amino-1-(5-phospho-beta-D-ribosyl)imidazole-4-carboxamide + L-glutamate + H(+) [RHEA:24793]
Step 5 of 9: imidazole glycerol-phosphate synthase (EC 4.3.2.10); glutaminase (EC 3.5.1.2). Genes: hisH (Desti_0383, I4C0M9)
  5-[(5-phospho-1-deoxy-D-ribulos-1-ylimino)methylamino]-1-(5-phospho-beta-D-ribosyl)imidazole-4-carboxamide + L-glutamine = D-erythro-1-(imidazol-4-yl)glycerol 3-phosphate + 5-amino-1-(5-phospho-beta-D-ribosyl)imidazole-4-carboxamide + L-glutamate + H(+) [RHEA:24793]
  L-glutamine + H2O = L-glutamate + NH4(+) [RHEA:15889]
Step 6 of 9: imidazoleglycerol-phosphate dehydratase (EC 4.2.1.19). Genes: hisB (Desti_0384, I4C0N0)
  D-erythro-1-(imidazol-4-yl)glycerol 3-phosphate = 3-(imidazol-4-yl)-2-oxopropyl phosphate + H2O [RHEA:11040]
Step 7 of 9: histidinol-phosphate transaminase (EC 2.6.1.9). Genes: hisC (Desti_3578, I4C9I5), hisC (Desti_3894, I4CAE5)
  L-histidinol phosphate + 2-oxoglutarate = 3-(imidazol-4-yl)-2-oxopropyl phosphate + L-glutamate [RHEA:23744]
